Organism: Zea mays Ki11
Source: MaizeGDB_E2P2_Ki11 E2P2 pathway table (computationally predicted pathway/genome database)

Steps:
1. 2-oxoglutarate + a [2-oxoglutarate dehydrogenase E2 protein] N6-lipoyl-L-lysine + H+ => a [2-oxoglutarate dehydrogenase E2 protein] N6-S-succinyldihydrolipoyl-L-lysine + CO2 (EC 1.2.4.2)
   enzyme: oxoglutarate dehydrogenase (succinyl-transferring), encoded by Zm00030ab017980, Zm00030ab084760, Zm00030ab272360, Zm00030ab313970, Zm00030ab321910, Zm00030ab398310, Zm00030ab425530
   follows step 3
2. coenzyme A + a [2-oxoglutarate dehydrogenase E2 protein] N6-S-succinyldihydrolipoyl-L-lysine => succinyl-CoA + a [2-oxoglutarate dehydrogenase E2 protein] N6-dihydrolipoyl-L-lysine (EC 2.3.1.61)
   enzyme: dihydrolipoyllysine-residue succinyltransferase, encoded by Zm00030ab084560, Zm00030ab425650
3. a [2-oxoglutarate dehydrogenase E2 protein] N6-dihydrolipoyl-L-lysine + NAD+ => a [2-oxoglutarate dehydrogenase E2 protein] N6-lipoyl-L-lysine + NADH + H+ (EC 1.8.1.4)
   enzyme: dihydrolipoyl dehydrogenase, encoded by Zm00030ab131240, Zm00030ab283010, Zm00030ab342780, Zm00030ab343120, Zm00030ab347770

Genes (14): Zm00030ab017980, Zm00030ab084760, Zm00030ab272360, Zm00030ab313970, Zm00030ab321910, Zm00030ab398310, Zm00030ab425530, Zm00030ab084560, Zm00030ab425650, Zm00030ab131240, Zm00030ab283010, Zm00030ab342780, Zm00030ab343120, Zm00030ab347770

This is the pathway 2-oxoglutarate decarboxylation to succinyl-CoA

Identifier: PWY-5084
Synonyms: 2-oxoglutarate dehydrogenase complex; 2-ketoglutarate dehydrogenase complex; 2-oxoglutarate dehydrogenase system; 2-ketoglutarate dehydrogenase system; α-ketoglutarate dehydrogenase system
Pathway class: Respiration
Evidence in the reference record: experimental

Summary (from the reference record of this pathway):
General Information: 2-oxo acid dehydrogenase complexes convert 2-oxo acids to the corresponding acyl-CoA derivatives and produce NADH and CO2 in an irreversible reaction. Five members of this family are known at present, including the pyruvate decarboxylase complex (PDHC, see pyruvate decarboxylation to acetyl CoA), the α-ketoglutarate dehydrogenase complex (OGDHC; this pathway) and the glycine decarboxylase complex (GDHC; see photorespiration). They all function at strategic points in (usually aerobic) catabolic pathways and are subject to stringent control [PMID 9655933]. With the exception of GDHC, the 2-oxo acid dehydrogenase complexes share a common structure. They consist of three main components, namely a 2-oxo acid dehydrogenase (E1), a dihydrolipoamide acyltransferase (E2), and dihydrolipoamide dehydrogenase (E3). In mitochondria, the E1 component is a heterodimer composed of two subunits. E1, which contains a thiamin diphosphate cofactor, catalyzes the binding of the 2-oxo acid to the lipoyl group of E2, which then transfers an acyl group (the nature of the acyl group depends on the particular enzyme) to coenzyme A, forming an acyl-CoA, while reducing the lipoyl group to dihydrolipoyl. E3 then transfers the protons to NAD+, forming NADH and restoring the dihydrolipoyllysine group back to lipoyllysine. The pathway illustrated here presents the reactions catalyzed by the α-ketoglutarate dehydrogenase complex, a key enzyme of the TCA cycle II (plants and fungi). These reactions are summarized by the general reaction 2-oxoglutarate + coenzyme A + NAD+ → succinyl-CoA + CO2 + NADH.
